One subsystem of AGORA2 Mogibacterium timidum ATCC 33093, a genome-scale metabolic model of Mogibacterium timidum ATCC 33093, version 2.01: 5 reactions and 5 genes.
Reactions are grouped by the subsystem they have in other AGORA2 strains.

1. 5aizc decarboxylase, EC 4.1.1.21
   5-amino-1-(5-phospho-D-ribosyl)imidazole-4-carboxylate + H+ => 5-amino-1-(5-phospho-D-ribosyl)imidazole + CO2  (cytoplasm)
   Genes: (g.212219.CDS.448 and unknown gene) or g.212219.CDS.448
   MetaNetX MNXR81638

2. allantoinase, EC 3.5.2.5
   Allantoin + H2O => allantoate + H+  (cytoplasm)
   Genes: g.212219.CDS.937 or g.212219.CDS.16
   MetaNetX MNXR81659

3. ureidoglycolate dehydrogenase, EC 1.1.1.154
   NAD+ + (-)-Ureidoglycolate => H+ + NADH + Oxalureate  (cytoplasm)
   Genes: g.212219.CDS.347 or g.212219.CDS.347
   MetaNetX MNXR5296

4. (S)-urdglyc[c]:nad[c]P+ oxidoreductase, EC 1.1.1.154
   NADP+ + (-)-Ureidoglycolate <=> H+ + NADPH + Oxalureate  (cytoplasm)
   Genes: g.212219.CDS.347 or g.212219.CDS.347
   MetaNetX MNXR6856

5. Xanthine phosphoribosyltransferase, reversible, EC 2.4.2.22, 2.4.2.8
   Diphosphate + Xanthosine 5-phosphate <=> 5-Phospho-alpha-D-ribose 1-diphosphate + Xanthine  (cytoplasm)
   Genes: g.212219.CDS.73
   MetaNetX MNXR70076

Genes: g.212219.CDS.448, g.212219.CDS.937, g.212219.CDS.16, g.212219.CDS.347, g.212219.CDS.73

Subsystem: Purine catabolism